L-threonine biosynthesis in Propionicimonas paludicola

Class: Amino-acid biosynthesis. Proteins placed by automatic annotation (unreviewed entries).

Sub-pathway: L-threonine from L-aspartate
Step 1 of 5: aspartate kinase (EC 2.7.2.4). Genes: ATK74_2917 (A0A2A9CV83)
  L-aspartate + ATP = 4-phospho-L-aspartate + ADP [RHEA:23776]
Step 2 of 5: aspartate-semialdehyde dehydrogenase (EC 1.2.1.11). Genes: asd (ATK74_2274, A0A2A9CU96)
  L-aspartate 4-semialdehyde + phosphate + NADP(+) = 4-phospho-L-aspartate + NADPH + H(+) [RHEA:24284]
Step 3 of 5: homoserine dehydrogenase (EC 1.1.1.3). Genes: ATK74_1381 (A0A2A9CR34)
  L-homoserine + NAD(+) = L-aspartate 4-semialdehyde + NADH + H(+) [RHEA:15757]
  L-homoserine + NADP(+) = L-aspartate 4-semialdehyde + NADPH + H(+) [RHEA:15761]
Step 5 of 5: threonine synthase (EC 4.2.3.1). Genes: ATK74_2998 (A0A2A9CXS9)
  O-phospho-L-homoserine + H2O = L-threonine + phosphate [RHEA:10840]
